Ubiquinone and other terpenoid-quinone biosynthesis in Escherichia marmotae
Subsystem of 1499973.35 (emmamglass/ProbioticsAndWomensHealth), a genome-scale metabolic model of Escherichia marmotae. It holds 31 reactions and 44 genes.
The model file names no subsystems; reactions are grouped by the subsystem or pathway that their identifiers have in BiGG, VMH, KEGG or MetaCyc, so a group may be only a fragment of its pathway.
Identifiers like chri:DK842_00515 are KEGG genes, often of other species, which seem to stand in for this genome's matching genes.

1. rxn03394 (rxn03394_c), EC 1.14.13.-
   2-Octaprenylphenol + NADPH + O2 + H+ → 2-Octaprenyl-6-hydroxyphenol + H2O + NADP  (cytosol)
   Genes: chri:DK842_00515 or ema:C1192_21090

2. S-Adenosyl-L-Methionine:3-(All-Trans-Octaprenyl)Benzene-1,2-Diol 2-O-Methyltransferase (rxn03395_c), EC 2.1.1.222
   S-Adenosyl-L-methionine + 2-Octaprenyl-6-hydroxyphenol ⇌ 2-Octaprenyl-6-methoxyphenol + S-Adenosyl-homocysteine + H+  (cytosol)
   Genes: tgl:HFZ77_07995 or cste:H3L98_03040 or sphm:G432_17560 or ema:C1192_00735

3. R08774 (rxn15783_c), EC 2.1.1.201
   2-Polyprenyl-6-methoxy-1,4-benzoquinone + S-Adenosyl-L-methionine ⇌ 2-Polyprenyl-3-methyl-6-methoxy-1,4-benzoquinone + S-Adenosyl-homocysteine + H+  (cytosol)
   Genes: salr:FQU85_02275 or mdu:MDUV_52640 or cell:CBR65_14680 or eco:b3833

4. S-Adenosyl-L-Methione:Demethylmenaquinone Methyltransferase (rxn06831_c), EC 2.1.1.163
   2dmmq7 + S-Adenosyl-L-methionine ⇌ S-Adenosyl-homocysteine + H+ + mql7  (cytosol)
   Genes: salr:FQU85_02275 or mdu:MDUV_52640 or cell:CBR65_14680 or eco:b3833

5. S-adenosyl-L-methione:demethylmenaquinol methyltransferase (rxn16584_c), EC 2.1.1.163
   Demethylmenaquinol + S-Adenosyl-L-methionine ⇌ S-Adenosyl-homocysteine + H+ + Menaquinol  (cytosol)
   Genes: salr:FQU85_02275 or mdu:MDUV_52640 or cell:CBR65_14680 or eco:b3833

6. R05614 (rxn32357_c), EC 2.1.1.64
   2-Octaprenyl-3-methyl-5-hydroxy-6-methoxy-1,4-benzoquinone + S-Adenosyl-L-methionine ⇌ Ubiquinone-8 + S-Adenosyl-homocysteine + 3 H+  (cytosol)
   Genes: tgl:HFZ77_07995 or cste:H3L98_03040 or sphm:G432_17560 or ema:C1192_00735

7. S-Adenosyl-L-Methionine:3-Polyprenylcatechol 1-O-Methyltransferase; (rxn33220_c), EC 2.1.1.-, 2.1.1.222
   S-Adenosyl-L-methionine + 3-Polyprenylcatechol ⇌ S-Adenosyl-homocysteine + H+ + 2-Polyprenyl-6-methoxyphenol  (cytosol)
   Genes: tgl:HFZ77_07995 or cste:H3L98_03040 or sphm:G432_17560 or ema:C1192_00735

8. R08781 (rxn15785_c), EC 2.1.1.114, 2.1.1.64
   2-Polyprenyl-3-methyl-5-hydroxy-6-methoxy-1,4-benzoquinone + S-Adenosyl-L-methionine ⇌ S-Adenosyl-homocysteine + Q  (cytosol)
   Genes: tgl:HFZ77_07995 or cste:H3L98_03040 or sphm:G432_17560 or ema:C1192_00735

9. R08773 (rxn15782_c), EC 1.14.13.-
   2-Polyprenyl-6-methoxyphenol + O2 ⇌ 2-Polyprenyl-6-methoxy-1,4-benzoquinone + H2O  (cytosol)
   Genes: ema:C1192_21085

10. Nadh:Menaquinone Oxidoreductase (rxn11156_c), EC 1.6.5.2
   NADH + H+ + mql7 ⇌ NAD + Menaquinol  (cytosol)
   Genes: rsp:RSP_3025 or dat:HRM2_16600 or ema:C1192_18885 or ema:C1192_07190 or ncn:BZZ01_16035 or dgi:Desgi_2643 or esj:SJ05684_b55300 or mmb:Mmol_0010

11. R08775 (rxn15784_c), EC 1.14.13.-
   NADPH + O2 + 2-Polyprenyl-3-methyl-6-methoxy-1,4-benzoquinone ⇌ 2-Polyprenyl-3-methyl-5-hydroxy-6-methoxy-1,4-benzoquinone + H2O + NADP  (cytosol)
   Genes: ema:C1192_09400

12. 2-polyprenylphenol,NADPH:oxygen oxidoreductase (6-hydroxylating) (rxn32466_c)
   2-Polyprenylphenol + NADPH + O2 + H+ ⇌ 3-Polyprenylcatechol + H2O + NADP  (cytosol)
   Genes: chri:DK842_00515 or ema:C1192_21090

13. rxn03397_c, EC 2.1.1.201
   2-Octaprenyl-6-methoxy-1,4-benzoquinone + S-Adenosyl-L-methionine → 2-Octaprenyl-3-methyl-6-methoxy-1,4-benzoquinone + S-Adenosyl-homocysteine + H+  (cytosol)
   Genes: salr:FQU85_02275 or mdu:MDUV_52640 or cell:CBR65_14680 or eco:b3833

14. 2-Octaprenyl-3-Methyl-6-Methoxy-1,4-Benzoquinone ,Nadph2:Oxygen Oxidoreductase (rxn04139_c), EC 1.14.13.-
   NADPH + O2 + 3 H+ + 2-Octaprenyl-3-methyl-6-methoxy-1,4-benzoquinone → 2-Octaprenyl-3-methyl-5-hydroxy-6-methoxy-1,4-benzoquinone + H2O + NADP  (cytosol)
   Genes: ema:C1192_09400

15. 4-hydroxy-3-polyprenylbenzoate carboxy-lyase (rxn33766_c), EC 4.1.1.-
   CO2 + 2-Polyprenylphenol ⇌ 4-Hydroxy-3-polyprenylbenzoate + H+  (cytosol)
   Genes: ema:C1192_16300 or elo:EC042_2552

16. Polyisopentenylpyrolinate:4-hydroxybenzoate nonaprenyltransferase (rxn11643_c), EC 2.5.1.-, 2.5.1.39
   Polyprenyl diphosphate + 4-Hydroxybenzoate ⇌ PPi + H+ + 4-Hydroxy-3-polyprenylbenzoate  (cytosol)
   Genes: ema:C1192_18525

17. Tyrosine Transaminase (rxn37937_c), EC 2.6.1.1, 2.6.1.5, 2.6.1.57
   L-Tyrosine + 2-Oxoglutarate ⇌ p-hydroxyphenylpyruvate + L-Glutamate  (cytosol)
   Genes: ema:C1192_07570 or ema:C1192_18615 or cku:UL82_00420 or esl:O3K_09310

18. 4-Hydroxybenzoyl-CoA hydrolase (rxn00965_c), EC 3.1.2.23
   4-Hydroxybenzoyl-CoA + H2O → CoA + H+ + 4-Hydroxybenzoate  (cytosol)
   Genes: pfl:PFL_4762 or maq:Maqu_1703

19. All-Trans-Octaprenyl-Diphosphate:4-Hydroxybenzoate 3-Octaprenyltransferase (rxn03893_c), EC 2.5.1.-, 2.5.1.39
   4-Hydroxybenzoate + Farnesylfarnesylgeraniol → 3-Octaprenyl-4-hydroxybenzoate + PPi + H+  (cytosol)
   Genes: ema:C1192_18525

20. RXN-2562 (rxn23800_c), EC 2.1.1.95
   delta-Tocopherol + S-Adenosyl-L-methionine → beta-Tocopherol + S-Adenosyl-homocysteine + H+  (cytosol)
   Genes: sphb:EP837_02656

21. S-adenosyl-L-methionine:gamma-tocopherol 5-O-methyltransferase (rxn27334_c), EC 2.1.1.95
   gamma-Tocopherol + S-Adenosyl-L-methionine → Vitamin E + S-Adenosyl-homocysteine + H+  (cytosol)
   Genes: sphb:EP837_02656

22. Menf (rxn19940_c), EC 5.4.4.2, 5.4.99.6
   Chorismate ⇌ Isochorismate  (cytosol)
   Genes: ema:C1192_00555 or obt:OPIT5_19020 or ema:C1192_09745

23. Sephchc Synthase (rxn17648_c), EC 2.2.1.9
   2-Oxoglutarate + H+ + Isochorismate → CO2 + 2-Succinyl-5-enolpyruvyl-6-hydroxy-3-cyclohexene-1-carboxylate  (cytosol)
   Genes: ema:C1192_00560

24. 5-Enolpyruvoyl-6-Hydroxy-2-Succinylcyclohex-3-Ene-1-Carboxylate Pyruvate-Lyase [(1R,6R)-6-Hydroxy-2-Succinylcyclohexa-2,4-Diene-1-Carboxylate-Forming] (rxn25492_c), EC 4.2.99.20
   2-Succinyl-5-enolpyruvyl-6-hydroxy-3-cyclohexene-1-carboxylate → SHCHC + Pyruvate  (cytosol)
   Genes: ema:C1192_00565

25. (1R,6R)-6-hydroxy-2-succinylcyclohexa-2,4-diene-1-carboxylate hydrolyase (2-succinylbenzoate-forming) (rxn20471_c), EC 4.2.1.113
   SHCHC → Succinylbenzoate + H2O  (cytosol)
   Genes: ema:C1192_00575 or lrr:N134_00270

26. O-Succinylbenzoate:CoA ligase (AMP-forming) (rxn02831_c), EC 6.2.1.26
   Succinylbenzoate + ATP + CoA → Succinylbenzoyl-CoA + PPi + AMP + H+  (cytosol)
   Genes: ema:C1192_00580

27. Naphthoate Synthase (rxn32673_c), EC 4.1.3.36
   Succinylbenzoyl-CoA + H+ ⇌ 1,4-Dihydroxy-2-naphthoyl-CoA + H2O  (cytosol)
   Genes: eco:b2262

28. 1,4-dihydroxy-2-naphthoyl-CoA hydrolase (rxn25494_c), EC 3.1.2.28
   H2O + 1,4-Dihydroxy-2-naphthoyl-CoA → 1-4-Dihydroxy-2-naphthoate + CoA + H+  (cytosol)
   Genes: amq:AMETH_6201 or lbq:CKQ53_17125 or ema:C1192_03820

29. rxn04673 (rxn04673_c), EC 2.5.1.-
   1-4-Dihydroxy-2-naphthoate + Phytyl diphosphate → Demethylphylloquinone + CO2 + PPi + 2 H+  (cytosol)
   Genes: eoc:CE10_4600

30. rxn04674 (rxn04674_c), EC 2.1.1.163
   Demethylphylloquinone + S-Adenosyl-L-methionine → Vitamin K1 + S-Adenosyl-homocysteine + H+  (cytosol)
   Genes: salr:FQU85_02275 or mdu:MDUV_52640 or cell:CBR65_14680 or eco:b3833

31. chorismate pyruvate-lyase (4-hydroxybenzoate-forming) (rxn00966_c), EC 4.1.3.40
   Chorismate → Pyruvate + 4-Hydroxybenzoate  (cytosol)
   Genes: ema:C1192_18520

Genes: chri:DK842_00515, ema:C1192_21090, rsp:RSP_3025, dat:HRM2_16600, ema:C1192_18885, ema:C1192_07190, ncn:BZZ01_16035, dgi:Desgi_2643, esj:SJ05684_b55300, mmb:Mmol_0010, eco:b2262, salr:FQU85_02275, mdu:MDUV_52640, cell:CBR65_14680, eco:b3833, amq:AMETH_6201, lbq:CKQ53_17125, ema:C1192_03820, ema:C1192_21085, ema:C1192_16300, elo:EC042_2552, ema:C1192_18525, tgl:HFZ77_07995, cste:H3L98_03040, sphm:G432_17560, ema:C1192_00735, ema:C1192_07570, ema:C1192_18615, cku:UL82_00420, esl:O3K_09310, pfl:PFL_4762, maq:Maqu_1703, sphb:EP837_02656, ema:C1192_00565, ema:C1192_00555, obt:OPIT5_19020, ema:C1192_09745, ema:C1192_00575, lrr:N134_00270, ema:C1192_09400, ema:C1192_00580, eoc:CE10_4600, ema:C1192_00560, ema:C1192_18520